Organism: Manihot esculenta
Source: MapMan bin assignment (MapMan store resource 540)

Component MRE11 (1):
LOC110602489

Component RAD50 (1):
LOC110611300

Component NBS1 (1):
LOC110600308

MapMan bin: DNA damage response > DNA damage sensing and signalling > ATM pathway > MRN damage sensor complex
Identifier: 14.1.1.1
Parent bin: DNA damage response > DNA damage sensing and signalling > ATM pathway
Child terms with annotated genes: DNA damage response > DNA damage sensing and signalling > ATM pathway > MRN damage sensor complex > component MRE11 (1); DNA damage response > DNA damage sensing and signalling > ATM pathway > MRN damage sensor complex > component RAD50 (1); DNA damage response > DNA damage sensing and signalling > ATM pathway > MRN damage sensor complex > component NBS1 (1)
